Protein ubiquitination in Aspergillus clavatus NRRL 1

Class: Protein modification. Proteins placed by automatic annotation (unreviewed entries).

Other members. Genes: ACLA_074710 (A1C7R3), ACLA_075610 (A1C801), ACLA_009060 (A1C9R8), ACLA_016490 (A1CBT5), ACLA_046660 (A1CH45), ACLA_049600 (A1CHY3), ACLA_049950 (A1CI18), ACLA_034150 (A1CJ88), ACLA_096090 (A1CM89), ACLA_021540 (A1CP69), ACLA_023480 (A1CPR3), ACLA_081590 (A1CT32), ACLA_082260 (A1CT98)
